L-proline biosynthesis in Streptomyces corynorhini

Class: Amino-acid biosynthesis. Proteins placed by automatic annotation (unreviewed entries).

Sub-pathway: L-glutamate 5-semialdehyde from L-glutamate
Step 1 of 2: glutamate 5-kinase (EC 2.7.2.11). Genes: proB (DVH02_02380, A0A370BDP4)
  L-glutamate + ATP = L-glutamyl 5-phosphate + ADP [RHEA:14877]
Step 2 of 2: glutamate-5-semialdehyde dehydrogenase (EC 1.2.1.41). Genes: proA (DVH02_02390, A0A370BJ10)
  L-glutamate 5-semialdehyde + phosphate + NADP(+) = L-glutamyl 5-phosphate + NADPH + H(+) [RHEA:19541]

Not placed at a step:
Other members. Genes: rocD (DVH02_24930, A0A370B0Z3)
